Pathway: Steroid biosynthesis - Ruditapes philippinarum (Manila clam)
KEGG pathway rphi00100
Organism: Ruditapes philippinarum (Manila clam) (Eukaryotes > Animals > other Protostomes > Mollusks)
Derived from the reference map by orthology, which does not show that the pathway is active here.
Class: Metabolism > Lipid metabolism

Cholecalciferol biosynthesis (module M00103, complete in this genome):
1. 7-Dehydrocholesterol => Vitamin D3. 7-Dehydrocholesterol + hn <=> Vitamin D3 (R03311). Non-enzymatic.
2. Vitamin D3 => Calcidiol. Calcidiol + [Oxidized NADPH---hemoprotein reductase] + H2O <=> Vitamin D3 + [Reduced NADPH---hemoprotein reductase] + Oxygen (R03611, EC 1.14.14.24). Catalysed by vitamin D 25-hydroxylase: 132725786, 25-hydroxylase-like.
3. Calcidiol => Calcitriol. Calcidiol + 2 Reduced adrenal ferredoxin + 2 H+ + Oxygen <=> Calcitriol + Oxidized adrenal ferredoxin + H2O (R03610, EC 1.14.15.18). Catalysed by calcidiol 1-monooxygenase (25-hydroxyvitamin D3 1alpha-hydroxylase): 132726491.

Further reactions:
  4alpha-Methyl-5alpha-ergosta-8,14,24(28)-trien-3beta-ol => 4alpha-Methylfecosterol. 4alpha-Methyl-5alpha-ergosta-8,14,24(28)-trien-3beta-ol + NADPH + H+ <=> 4alpha-Methylfecosterol + NADP+ (R07483, EC 1.3.1.70). Catalysed by Delta14-sterol reductase: 132723559, 132728295.
  5-Dehydroavenasterol <=> Isofucosterol (R07487, EC 1.3.1.21). Catalysed by 7-dehydrocholesterol reductase: 132725325, 132737374, 132737377, 132752645.
  Isofucosterol => beta-Sitosterol. Isofucosterol + NADPH + H+ <=> beta-Sitosterol + NADP+ (R07488, EC 1.3.1.-). Catalysed by Delta24-sterol reductase: 132743352.
  5-Dehydroepisterol <=> 24-Methylenecholesterol (R07492, EC 1.3.1.21). Catalysed by 7-dehydrocholesterol reductase: 132725325, 132737374, 132737377, 132752645.
  24-Methylenecholesterol => Campesterol. 24-Methylenecholesterol + NADPH + H+ <=> Campesterol + NADP+ (R07493, EC 1.3.1.-). Catalysed by Delta24-sterol reductase: 132743352.
  4,4-Dimethyl-5alpha-cholesta-8,14,24-trien-3beta-ol => 14-Demethyllanosterol. 14-Demethyllanosterol + NADP+ <=> 4,4-Dimethyl-5alpha-cholesta-8,14,24-trien-3beta-ol + NADPH + H+ (R05639, EC 1.3.1.70). Catalysed by Delta14-sterol reductase: 132723559, 132728295; Delta14-sterol reductase (lamin-B receptor): 132720075.
  3-Keto-4-methylzymosterol => 4alpha-Methylzymosterol. 3-Keto-4-methylzymosterol + NADPH + H+ <=> 4alpha-Methylzymosterol + NADP+ (R07495, EC 1.1.1.270). Catalysed by 17beta-estradiol 17-dehydrogenase / 3beta-hydroxysteroid 3-dehydrogenase: 132741072, 132744644, 132760319.
  Zymosterone => Zymosterol. Zymosterone + NADPH + H+ <=> Zymosterol + NADP+ (R12405, EC 1.1.1.270). Catalysed by 17beta-estradiol 17-dehydrogenase / 3beta-hydroxysteroid 3-dehydrogenase: 132741072, 132744644, 132760319.
  Zymosterol <=> 5alpha-Cholest-8-en-3beta-ol. Zymosterol + NADPH + H+ <=> 5alpha-Cholest-8-en-3beta-ol + NADP+ (R07498, EC 1.3.1.72). Catalysed by Delta24-sterol reductase: 132743352.
  7-Dehydrocholesterol => Cholesterol. Cholesterol + NAD+ <=> 7-Dehydrocholesterol + NADH + H+ (R01451, EC 1.3.1.21). Catalysed by 7-dehydrocholesterol reductase: 132725325, 132737374, 132737377, 132752645.
  7-Dehydrocholesterol => Cholesterol. Cholesterol + NADP+ <=> 7-Dehydrocholesterol + NADPH + H+ (R01456, EC 1.3.1.21). Catalysed by 7-dehydrocholesterol reductase: 132725325, 132737374, 132737377, 132752645.
  24-Methylenecholesterol => 24-epi-Campesterol. 24-Methylenecholesterol + NADPH + H+ <=> 24-epi-Campesterol + NADP+ (R11096, EC 1.3.1.-). Catalysed by Delta24-sterol reductase: 132743352.
  Lanosterol <=> 24,25-Dihydrolanosterol. Lanosterol + NADPH + H+ <=> 24,25-Dihydrolanosterol + NADP+ (R03689, EC 1.3.1.72). Catalysed by Delta24-sterol reductase: 132743352.
  14-Demethyllanosterol <=> 4,4-Dimethyl-5alpha-cholesta-8-en-3beta-ol. 14-Demethyllanosterol + NADPH + H+ <=> 4,4-Dimethyl-5alpha-cholesta-8-en-3beta-ol + NADP+ (R07499, EC 1.3.1.72). Catalysed by Delta24-sterol reductase: 132743352.
  7-Dehydrodesmosterol <=> 7-Dehydrocholesterol. 7-Dehydrodesmosterol + NADPH + H+ <=> 7-Dehydrocholesterol + NADP+ (R07507, EC 1.3.1.72). Catalysed by Delta24-sterol reductase: 132743352.
  Lathosterol <=> 5alpha-Cholesta-7,24-dien-3beta-ol. Lathosterol + NADP+ <=> 5alpha-Cholesta-7,24-dien-3beta-ol + NADPH + H+ (R05703, EC 1.3.1.72). Catalysed by Delta24-sterol reductase: 132743352.
  Cholesterol <=> Desmosterol. Cholesterol + NADP+ <=> Desmosterol + H+ + NADPH (R01457, EC 1.3.1.72). Catalysed by Delta24-sterol reductase: 132743352.
  Cholesterol <=> Cholesterol ester. Acyl-CoA + Cholesterol <=> CoA + Cholesterol ester (R01461, EC 2.3.1.26). Catalysed by sterol O-acyltransferase: 132714013, 132720951.
  Cholesterol ester => Cholesterol. Cholesterol ester + H2O <=> Cholesterol + Fatty acid (R01462, EC 3.1.1.13). Catalysed by lysosomal acid lipase/cholesteryl ester hydrolase: 132731261; bile salt-stimulated lipase: 132724231, 132725970, 132725976, 132725978, 132725980, 132725981, 132726384, 132746120, 132755635.

Other genes on the map:
  25-hydroxylase: [EC:1.14.14.24]
  132754871: vitamin

Modules complete in this genome:
  Cholecalciferol biosynthesis (M00103)
